chlorogenic acid biosynthesis

Organism: Oryza sativa japonica
Source: OryzaCyc PMN 17 (computationally predicted pathway/genome database)

Reactions in order:
1. 4-coumarate + coenzyme A + ATP => (E)-4-coumaroyl-CoA + AMP + pyrophosphate (EC 6.2.1.12; 4-COUMARATE--COA-LIGASE-RXN)
   enzyme: 4-coumarate--CoA ligase, encoded by Os09g0555800, Os04g0683700, Os07g0639100, Os07g0280200, Os01g0901600, Os02g0177600, Os03g0132000, Os10g0578950, Os08g0143300, Os06g0656500, Os08g0448000, Os03g0152400, Os04g0310800, Os03g0130100, Os02g0697400, Os08g0245200, Os01g0901500
   enzyme: 4-coumarate--CoA ligase, encoded by Os02t0177600; evidence: PMID 21807887. Note: 4-Coumarate:coenzyme A ligase (4CL; EC 6.2.1.12) is a key enzyme in the phenylpropanoid metabolic pathways for monolignol and flavonoid biosynthesis. Its function is not completely understood in monocotyledons, which display a different monolignol composition and phenylpropanoid profile. In this study, five members of the 4CL gene family in the rice (Oryza sativa) genome were cloned and analyzed. Suppression of the expression of one of them, Os4CL3, resulted in significant lignin reduction, shorter plant growth, and other morphological changes. The 4CL-suppressed transgenics also displayed decreased panicle fertility, which may be attributed to abnormal anther development as a result of disrupted lignin synthesis. This study demonstrates that the rice 4CLs exhibit different in vitro catalytic properties from those in dicots and that 4CL-mediated metabolism in vivo may play important roles in regulating a broad range of biological events over the course of rice growth and development [PMID 21807887].
2. L-quinate + (E)-4-coumaroyl-CoA => trans-5-O-(4-coumaroyl)-D-quinate + coenzyme A (EC 2.3.1.99; RXN-2601)
   no enzyme is linked to this step in the database
3. trans-5-O-(4-coumaroyl)-D-quinate + dioxygen + Red-NADPH-Hemoprotein-Reductases => chlorogenate + H2O + Ox-NADPH-Hemoprotein-Reductases (EC 1.14.14.96; 1.14.13.36-RXN)
   enzyme: 5-O-(4-coumaroyl)-D-quinate 3'-monooxygenase, encoded by Os10g0196000, Os10g0403000, Os10g0196100, Os05g0494000, Os03g0603100
4. shikimate + (E)-4-coumaroyl-CoA => trans-5-O-(4-coumaroyl)shikimate + coenzyme A (EC 2.3.1.133; 2.3.1.133-RXN)
   enzyme: shikimate O-hydroxycinnamoyltransferase, encoded by Os06g0185500, Os02g0611800, Os06g0185300, Os11g0182200, Os08g0543400, Os08g0562500, Os09g0422000, Os04g0500700, Os08g0205000
   follows step 1
5. trans-5-O-(4-coumaroyl)shikimate + Red-NADPH-Hemoprotein-Reductases + dioxygen => 5-O-caffeoylshikimate + Ox-NADPH-Hemoprotein-Reductases + H2O (EC 1.14.14.96; RXN-2581)
   enzyme: 5-O-(4-coumaroyl)-D-quinate 3'-monooxygenase, encoded by Os10g0196000, Os10g0403000, Os10g0196100, Os05g0494000, Os03g0603100

Genes (32): Os09g0555800, Os04g0683700, Os07g0639100, Os07g0280200, Os01g0901600, Os02g0177600, Os03g0132000, Os10g0578950, Os08g0143300, Os06g0656500, Os02t0177600, Os08g0448000, Os03g0152400, Os04g0310800, Os03g0130100, Os02g0697400, Os08g0245200, Os01g0901500, Os10g0196000, Os10g0403000, Os10g0196100, Os05g0494000, Os03g0603100, Os06g0185500, Os02g0611800, Os06g0185300, Os11g0182200, Os08g0543400, Os08g0562500, Os09g0422000, HCT1, Os08g0205000

Identifier: PWY-6039
Pathway class: Cinnamate Biosynthesis
Linked pathways: (E)-4-coumaroyl-CoA -> phenylpropanoid biosynthesis, initial reactions
References: PMID 17333503, 12861362, 15107863, 18069248

Summary:
Supporting evidence for this pathway in Oryza sativa Japonica Group: Enzyme(s) that catalyzes one or more of the key reactions in this pathway were predicted in Oryza sativa Japonica Group. Summary from MetaCyc: Chlorogenic acids (CGAs) are a group of soluble phenolic compounds that are produced by a variety of plants, including Coffea canephora (robusta coffee). CGAs include esters formed between certain hydroxycinnamic acids and quinate or its derivative shikimate. The most common CGA compound is 5-caffeoylquinate (5-CQA) [PMID 17333503]. Other main groups of CGAs identified in green coffee beans include other CQA isomers, as well as dicaffeoylquinic and feruloylquinic acid isomers [PMID 12861362]. CGAs fulfil various physiological roles in plants. For example, they are known to be involved in the protection of plants from abiotic stresses such as UV damage and in increased resistance to bacterial infections [PMID 15107863]. Biosynthesis of 5-CQA can be catalyzed by the cytochrome P450 enzyme, CYP98A36. However, that enzyme can only hydroxylate the chlorogenic acid precursor 4-coumaroyl quinate. Another enzyme, CYP98A35, is able to metabolize both 4-coumaroyl quinate and trans-5-O-(4-coumaroyl)shikimate with the same efficiency. CGA biosynthesis and accumulation occurred mainly in the shoot tip and in the phloem of the vascular bundles. The biosynthetic activity of chlorogenic acids was clearly reduced in ripening and ripe seeds, especially in Coffea canephora [PMID 18069248]. An alternate pathway for CGA biosynthesis is described in chlorogenic acid biosynthesis II.
